A KEGG organism pathway
Organism: Paracoccus suum (Prokaryotes > Bacteria > Alphaproteobacteria > Paracoccus)
Projected from a reference pathway through KEGG orthologs, so not all of it need apply to this organism.
Only part of this genome's gene assignments is listed here.

## Reactions
* Maleic acid <=> Fumarate (R01087, EC 5.2.1.1). Catalysed by maleate isomerase: DRW48_07100.
* Nicotinate D-ribonucleotide <=> Deamino-NAD+. ATP + Nicotinate D-ribonucleotide <=> Diphosphate + Deamino-NAD+ (R03005, EC 2.7.7.18). Catalysed by nicotinate-nucleotide adenylyltransferase: DRW48_10885.
* Deamino-NAD+ => NAD+. ATP + Deamino-NAD+ + Ammonia <=> AMP + Diphosphate + NAD+ (R00189, EC 6.3.1.5). Catalysed by NAD+ synthase: DRW48_05860.
* Succinate semialdehyde => Succinate. Succinate semialdehyde + NAD+ + H2O <=> Succinate + NADH + H+ (R00713, EC 1.2.1.16). Catalysed by succinate-semialdehyde dehydrogenase / glutarate-semialdehyde dehydrogenase: DRW48_04665, DRW48_13340.
* Succinate semialdehyde => Succinate. Succinate semialdehyde + NADP+ + H2O <=> Succinate + NADPH + H+ (R00714, EC 1.2.1.16, 1.2.1.79). Catalysed by succinate-semialdehyde dehydrogenase / glutarate-semialdehyde dehydrogenase: DRW48_04665, DRW48_13340.
* 6-Oxo-1,4,5,6-tetrahydronicotinate => 2-Formylglutarate. 6-Oxo-1,4,5,6-tetrahydronicotinate + 2 H2O <=> 2-Formylglutarate + Ammonia (R07984, EC 3.5.2.18). Catalysed by enamidase: DRW48_13380.
* Nicotinate D-ribonucleotide <=> Nicotinate. Nicotinate D-ribonucleotide + Diphosphate + ADP + Orthophosphate <=> Nicotinate + 5-Phospho-alpha-D-ribose 1-diphosphate + ATP + H2O + H+ (R01724, EC 6.3.4.21). Catalysed by nicotinate phosphoribosyltransferase: pncB (DRW48_04590).
* Nicotinate D-ribonucleotide => Nicotinate D-ribonucleoside. Nicotinate D-ribonucleotide + H2O <=> Nicotinate D-ribonucleoside + Orthophosphate (R03346, EC 3.1.3.5). Catalysed by 5'/3'-nucleotidase: DRW48_06675; 5'-nucleotidase / UDP-sugar diphosphatase: DRW48_12085.
* Nicotinate D-ribonucleoside <=> Nicotinate. Nicotinate D-ribonucleoside + Orthophosphate <=> Nicotinate + alpha-D-Ribose 1-phosphate + H+ (R02295, EC 2.4.2.1). Catalysed by purine-nucleoside phosphorylase: DRW48_00995.
* Deamino-NAD+ => Nicotinate D-ribonucleotide. Deamino-NAD+ + H2O <=> AMP + Nicotinate D-ribonucleotide (R03004, EC 3.6.1.9). Catalysed by nucleoside triphosphate diphosphatase: DRW48_07505.
* Nicotinamide => Nicotinate. Nicotinamide + H2O <=> Nicotinate + Ammonia (R01268, EC 3.5.1.19). Catalysed by nicotinamidase/pyrazinamidase: DRW48_04585.
* NAD+ => Nicotinamide D-ribonucleotide. NAD+ + H2O <=> AMP + Nicotinamide D-ribonucleotide (R00103, EC 3.6.1.9). Catalysed by nucleoside triphosphate diphosphatase: DRW48_07505.
* Nicotinamide D-ribonucleotide <=> NAD+. ATP + Nicotinamide D-ribonucleotide <=> Diphosphate + NAD+ (R00137, EC 2.7.7.18). Catalysed by nicotinate-nucleotide adenylyltransferase: DRW48_10885.
* NAD+ => NADP+. ATP + NAD+ <=> ADP + NADP+ (R00104, EC 2.7.1.23). Catalysed by NAD+ kinase: DRW48_12875.
* NAD+ <=> NADP+. NADPH + NAD+ + H+ <=> NADP+ + NADH + H+ (R13176, EC 7.1.1.1). Catalysed by proton-translocating NAD(P)+ transhydrogenase subunit alpha: DRW48_12515; proton-translocating NAD(P)+ transhydrogenase subunit beta: DRW48_12510.
* Nicotinamide D-ribonucleotide => Nicotinate D-ribonucleotide. Nicotinamide D-ribonucleotide + H2O <=> Nicotinate D-ribonucleotide + Ammonia (R02322, EC 3.5.1.42). Catalysed by nicotinamide-nucleotide amidase: DRW48_10040.
* Nicotinamide D-ribonucleotide => Nicotinamide-beta-riboside. Nicotinamide D-ribonucleotide + H2O <=> Nicotinamide-beta-riboside + Orthophosphate (R02323, EC 3.1.3.5). Catalysed by 5'/3'-nucleotidase: DRW48_06675; 5'-nucleotidase / UDP-sugar diphosphatase: DRW48_12085.
* Nicotinamide-beta-riboside <=> Nicotinamide. Nicotinamide-beta-riboside + Orthophosphate <=> Nicotinamide + alpha-D-Ribose 1-phosphate (R02294, EC 2.4.2.1). Catalysed by purine-nucleoside phosphorylase: DRW48_00995.

The pathway described above: Nicotinate and nicotinamide metabolism - Paracoccus suum
KEGG pathway pars00760
Class: Metabolism > Metabolism of cofactors and vitamins
